Organism: Dianthus caryophyllus
Source: CarnationCyc enzyme list, placed on PMN pathways by enzyme name (computationally predicted pathway/genome database)

Reactions in order:
1. α-D-glucose 6-phosphate <=> β-D-glucose 6-phosphate (EC 5.1.3.15; spontaneous)
   enzyme: D-glucose 6-phosphate 1-epimerase, encoded by DCA17914, DCA44538, DCA61597, DCA44919, DCA30213, DCA39895, DCA769, DCA28094, DCA28123, DCA46909
2. UDP-α-D-glucose + diphosphate <=> α-D-glucopyranose 1-phosphate + UTP + H+ (EC 2.7.7.64, 2.7.7.9)
   no enzyme is linked to this step in the database
3. β-D-fructofuranose 6-phosphate <=> α-D-glucose 6-phosphate (EC 5.3.1.9)
   enzyme: glucose-6-phosphate isomerase, encoded by DCA39057, DCA3332, DCA14905
4. D-glucopyranose 6-phosphate <=> α-D-glucopyranose 1-phosphate (EC 5.4.2.2)
   enzyme: phosphoglucomutase, encoded by DCA29770, DCA55513, DCA55824, DCA12576, DCA1265, DCA48520
5. H+ + α-D-glucopyranose 1-phosphate + ATP => ADP-α-D-glucose + diphosphate (EC 2.7.7.27)
   enzyme: glucose-1-phosphate adenylyltransferase, encoded by DCA4328, DCA51097, DCA61514, DCA20402, DCA31144, DCA34043, DCA16300
6. ADP-α-D-glucose + a (1→4)-α-D-glucan => ADP + a (1→4)-α-D-glucan (EC 2.4.1.21)
   enzyme: glycogen synthase, encoded by DCA35149, DCA37190, DCA25423, DCA18499, DCA54564, DCA44531, DCA26738, DCA52375, DCA11677, DCA9201, DCA9364, DCA24146
7. a (1→4)-α-D-glucan => a (1,6)-α-D-glucosyl-(1,4)-α-glucan (EC 2.4.1.18)
   enzyme: 1,4-alpha-glucan branching enzyme, encoded by DCA36168, DCA19818, DCA57828, DCA42034, DCA33644, DCA48629
8. n (1,6)-α-D-glucosyl-(1,4)-α-glucan + n H2O => n maltooligosaccharide + n (1,6)-α-D-glucosyl-(1,4)-α-glucan (EC 3.2.1.68)
   enzyme: Isoamylase, encoded by DCA28088, DCA42947
9. n (1,6)-α-D-glucosyl-(1,4)-α-glucan => n amylopectin (location: chloroplast stroma)
   no enzyme is linked to this step in the database
10. ADP-α-D-glucose + n (1→4)-α-D-glucan => ADP + n α-amylose (EC 2.4.1.242)
   no enzyme is linked to this step in the database
   follows step 6
11. n α-amylose => n amylopectin (EC 2.4.1.18)
   no enzyme is linked to this step in the database
12. n amylopectin + α-amylose => n starch
   no enzyme is linked to this step in the database
   follows step 10, 9
13. sucrose + H2O => β-D-fructofuranose + D-glucopyranose (EC 3.2.1.26, 3.2.1.48)
   no enzyme is linked to this step in the database
14. D-glucopyranose + ATP => D-glucopyranose 6-phosphate + ADP + H+ (EC 2.7.1.1, 2.7.1.2)
   enzyme: hexokinase, encoded by DCA49748, DCA36617, DCA18194, DCA44429, DCA3917, DCA39607, DCA46017, DCA32129, DCA41381, DCA48043, DCA14617, DCA35011
15. β-D-fructofuranose + ATP => H+ + β-D-fructofuranose 6-phosphate + ADP (EC 2.7.1.4)
   enzyme: fructokinase, encoded by DCA25064, DCA59895, DCA44429, DCA39607, DCA55984, DCA7642, DCA46017, DCA7643, DCA53217, DCA41247, DCA48143, DCA58516, DCA4235
   follows step 13

Genes (68): DCA17914, DCA44538, DCA61597, DCA44919, DCA30213, DCA39895, DCA769, DCA28094, DCA28123, DCA46909, DCA39057, DCA3332, DCA14905, DCA29770, DCA55513, DCA55824, DCA12576, DCA1265, DCA48520, DCA4328, DCA51097, DCA61514, DCA20402, DCA31144, DCA34043, DCA16300, DCA35149, DCA37190, DCA25423, DCA18499, DCA54564, DCA44531, DCA26738, DCA52375, DCA11677, DCA9201, DCA9364, DCA24146, DCA36168, DCA19818, DCA57828, DCA42034, DCA33644, DCA48629, DCA28088, DCA42947, DCA49748, DCA36617, DCA18194, DCA44429, DCA3917, DCA39607, DCA46017, DCA32129, DCA41381, DCA48043, DCA14617, DCA35011, DCA25064, DCA59895, DCA55984, DCA7642, DCA7643, DCA53217, DCA41247, DCA48143, DCA58516, DCA4235

Pathway name: superpathway of sucrose and starch metabolism I (non-photosynthetic tissue)

Identifier: PWYQT-4466
Sub-pathways: starch biosynthesis; sucrose degradation III (sucrose invertase)
Evidence in the reference record: computational
